# Protein modification > phosphorylation > TKL protein kinase superfamily > receptor-like protein kinase (RLCK-XI)

Organism: Actinidia chinensis
Source: MapMan bin assignment (PLAZA 5.0)

Genes assigned to this bin (5):
Actinidia03093 Actinidia08943 Actinidia09571 Actinidia31442 Actinidia36873

Identifier: 18.4.1.41
Parent bin: Protein modification > phosphorylation > TKL protein kinase superfamily
